Organism: Streptomyces fulvorobeus. Proteins placed by automatic annotation (unreviewed entries).

Sub-pathway: L-homoserine from L-aspartate
Step 1 of 3: aspartate kinase (EC 2.7.2.4). Genes: Sfulv_27850 (A0A7J0C7W6)
  L-aspartate + ATP = 4-phospho-L-aspartate + ADP [RHEA:23776]
Step 2 of 3: aspartate-semialdehyde dehydrogenase (EC 1.2.1.11). Genes: asd_1 (Sfulv_20190, A0A7J0C488)
  L-aspartate 4-semialdehyde + phosphate + NADP(+) = 4-phospho-L-aspartate + NADPH + H(+) [RHEA:24284]
Step 3 of 3: homoserine dehydrogenase (EC 1.1.1.3). Genes: Sfulv_17280 (A0A7J0C4A1), Sfulv_42310 (A0A7J0CA59)
  L-homoserine + NAD(+) = L-aspartate 4-semialdehyde + NADH + H(+) [RHEA:15757]
  L-homoserine + NADP(+) = L-aspartate 4-semialdehyde + NADPH + H(+) [RHEA:15761]

Sub-pathway: L-methionine from L-homocysteine (MetH route)
Step 1 of 1: methionine synthase (EC 2.1.1.13). Genes: Sfulv_09790 (A0A7J0C1A4)
  (6S)-5-methyl-5,6,7,8-tetrahydrofolate + L-homocysteine = (6S)-5,6,7,8-tetrahydrofolate + L-methionine [RHEA:11172]

Pathway: L-methionine biosynthesis via de novo pathway (amino-acid biosynthesis) in Streptomyces fulvorobeus.
